Riboflavin biosynthesis in Marilutibacter maris

Class: Cofactor biosynthesis. Proteins placed by automatic annotation (unreviewed entries).

Sub-pathway: 2-hydroxy-3-oxobutyl phosphate from D-ribulose 5-phosphate
Step 1 of 1: 3,4-dihydroxy-2-butanone-4-phosphate synthase (EC 4.1.99.12). Genes: ribB (C9I47_0748, A0A2U9TAC5)
  D-ribulose 5-phosphate = (2S)-2-hydroxy-3-oxobutyl phosphate + formate + H(+) [RHEA:18457]

Sub-pathway: 5-amino-6-(D-ribitylamino)uracil from GTP
Step 2 of 4: diaminohydroxyphosphoribosylaminopyrimidine deaminase (EC 3.5.4.26); 5-amino-6-(5-phosphoribosylamino)uracil reductase (EC 1.1.1.193). Genes: C9I47_0745 (A0A2U9T1I6)
  2,5-diamino-6-hydroxy-4-(5-phosphoribosylamino)-pyrimidine + H2O + H(+) = 5-amino-6-(5-phospho-D-ribosylamino)uracil + NH4(+) [RHEA:21868]
  5-amino-6-(5-phospho-D-ribitylamino)uracil + NADP(+) = 5-amino-6-(5-phospho-D-ribosylamino)uracil + NADPH + H(+) [RHEA:17845]

Sub-pathway: riboflavin from 2-hydroxy-3-oxobutyl phosphate and 5-amino-6-(D-ribitylamino)uracil
Step 1 of 2: 6,7-dimethyl-8-ribityllumazine synthase (EC 2.5.1.78). Genes: ribH (C9I47_0749, A0A2U9TE37)
  (2S)-2-hydroxy-3-oxobutyl phosphate + 5-amino-6-(D-ribitylamino)uracil = 6,7-dimethyl-8-(1-D-ribityl)lumazine + phosphate + 2 H2O + H(+) [RHEA:26152]
